Arginine and proline metabolism - Lacticaseibacillus chiayiensis
KEGG pathway lchi00330
Organism: Lacticaseibacillus chiayiensis (Prokaryotes > Bacteria > Bacilli > Lacticaseibacillus)
Projected from a reference pathway through KEGG orthologs, so not all of it need apply to this organism.
Class: Metabolism > Amino acid metabolism

[Proline biosynthesis, glutamate => proline (module M00015, complete in this genome)]
1. L-Glutamate => L-Glutamyl 5-phosphate. ATP + L-Glutamate <=> ADP + L-Glutamyl 5-phosphate (R00239, EC 2.7.2.11). Catalysed by glutamate 5-kinase: proB (KG086_10405).
2. L-Glutamyl 5-phosphate => L-Glutamate 5-semialdehyde. L-Glutamate 5-semialdehyde + Orthophosphate + NADP+ <=> L-Glutamyl 5-phosphate + NADPH + H+ (R03313, EC 1.2.1.41). Catalysed by glutamate-5-semialdehyde dehydrogenase: KG086_10400.
3. L-Glutamate 5-semialdehyde <=> (S)-1-Pyrroline-5-carboxylate. L-Glutamate 5-semialdehyde <=> (S)-1-Pyrroline-5-carboxylate + H2O (R03314). Non-enzymatic.
4. (S)-1-Pyrroline-5-carboxylate <=> L-Proline. L-Proline + NADP+ <=> (S)-1-Pyrroline-5-carboxylate + NADPH + H+ (R01251, EC 1.5.1.2). Catalysed by pyrroline-5-carboxylate reductase: proC (KG086_07995).

[Further reactions]
(S)-1-Pyrroline-5-carboxylate <=> L-Proline. L-Proline + NAD+ <=> (S)-1-Pyrroline-5-carboxylate + NADH + H+ (R01248, EC 1.5.1.2). Catalysed by pyrroline-5-carboxylate reductase: proC.
L-Ornithine => Putrescine. L-Ornithine <=> Putrescine + CO2 (R00670, EC 4.1.1.17). Catalysed by ornithine decarboxylase: KG086_07265.
4-Guanidinobutanamide => 4-Guanidinobutanoate. 4-Guanidinobutanamide + H2O <=> 4-Guanidinobutanoate + Ammonia (R03180, EC 3.5.1.4). Catalysed by amidase: KG086_10070.
L-1-Pyrroline-3-hydroxy-5-carboxylate => Hydroxyproline. Hydroxyproline + NAD+ <=> L-1-Pyrroline-3-hydroxy-5-carboxylate + NADH + H+ (R03291, EC 1.5.1.2). Catalysed by pyrroline-5-carboxylate reductase: proC.
L-1-Pyrroline-3-hydroxy-5-carboxylate => Hydroxyproline. Hydroxyproline + NADP+ <=> L-1-Pyrroline-3-hydroxy-5-carboxylate + NADPH + H+ (R03293, EC 1.5.1.2). Catalysed by pyrroline-5-carboxylate reductase: proC.
Peptide => L-Proline. Peptide + H2O <=> L-Proline + Peptide (R00135, EC 3.4.11.5). Catalysed by proline iminopeptidase: KG086_08580, KG086_11745.

[Modules complete in this genome]
Proline biosynthesis, glutamate => proline (M00015)
